# Amino sugar and nucleotide sugar metabolism - Pseudomonas yamanorum
KEGG pathway pym00520
Organism: Pseudomonas yamanorum (Prokaryotes > Bacteria > other Gammaproteobacteria > Pseudomonas)
The steps and any description are KEGG's general ones. This genome's genes are matched to them by orthology.
Class: Metabolism > Carbohydrate metabolism

## UDP-MurNAc biosynthesis, Fru-6P => UDP-MurNAc (module M00995, complete in this genome)
1) D-Fructose 6-phosphate => D-Glucosamine 6-phosphate. L-Glutamine + D-Fructose 6-phosphate <=> L-Glutamate + D-Glucosamine 6-phosphate (R00768, EC 2.6.1.16). Catalysed by glutamine---fructose-6-phosphate transaminase (isomerizing): AK972_4816, AK972_5952.
2) D-Glucosamine 6-phosphate <=> alpha-D-Glucosamine 1-phosphate. alpha-D-Glucosamine 1-phosphate <=> D-Glucosamine 6-phosphate (R02060, EC 5.4.2.10). Catalysed by phosphoglucosamine mutase: AK972_5152.
3) alpha-D-Glucosamine 1-phosphate => N-Acetyl-alpha-D-glucosamine 1-phosphate. Acetyl-CoA + alpha-D-Glucosamine 1-phosphate <=> CoA + N-Acetyl-alpha-D-glucosamine 1-phosphate (R05332, EC 2.3.1.157). Catalysed by bifunctional UDP-N-acetylglucosamine pyrophosphorylase / glucosamine-1-phosphate N-acetyltransferase: AK972_5950, AK972_2740.
4) N-Acetyl-alpha-D-glucosamine 1-phosphate => UDP-N-acetyl-alpha-D-glucosamine. UTP + N-Acetyl-alpha-D-glucosamine 1-phosphate <=> Diphosphate + UDP-N-acetyl-alpha-D-glucosamine (R00416, EC 2.7.7.23). Catalysed by bifunctional UDP-N-acetylglucosamine pyrophosphorylase / glucosamine-1-phosphate N-acetyltransferase: AK972_5950, AK972_2740.
5) UDP-N-acetyl-alpha-D-glucosamine => UDP-N-acetyl-3-(1-carboxyvinyl)-D-glucosamine. Phosphoenolpyruvate + UDP-N-acetyl-alpha-D-glucosamine <=> UDP-N-acetyl-3-(1-carboxyvinyl)-D-glucosamine + Orthophosphate (R00660, EC 2.5.1.7). Catalysed by UDP-N-acetylglucosamine 1-carboxyvinyltransferase: AK972_0741.
6) UDP-N-acetyl-3-(1-carboxyvinyl)-D-glucosamine => UDP-N-acetylmuramate. UDP-N-acetylmuramate + NAD+ <=> UDP-N-acetyl-3-(1-carboxyvinyl)-D-glucosamine + NADH + H+ (R03191, EC 1.3.1.98). Catalysed by UDP-N-acetylmuramate dehydrogenase: AK972_1357. Alternatively: UDP-N-acetylmuramate + NADP+ <=> UDP-N-acetyl-3-(1-carboxyvinyl)-D-glucosamine + NADPH + H+ (R03192, EC 1.3.1.98). Catalysed by UDP-N-acetylmuramate dehydrogenase: AK972_1357.

## UDP-MurNAc biosynthesis, anhMurNAc => UDP-MurNAc (module M00996, complete in this genome)
1) 1,6-Anhydro-N-acetyl-beta-muramate => N-Acetylmuramic acid 6-phosphate. ATP + 1,6-Anhydro-N-acetyl-beta-muramate + H2O <=> ADP + N-Acetylmuramic acid 6-phosphate (R12755, EC 2.7.1.170). Catalysed by anhydro-N-acetylmuramic acid kinase: AK972_0388.
2) N-Acetylmuramic acid 6-phosphate => N-Acetylmuramate. N-Acetylmuramic acid 6-phosphate + H2O <=> N-Acetylmuramate + Orthophosphate (R11785, EC 3.1.3.105). Catalysed by N-acetyl-D-muramate 6-phosphate phosphatase: AK972_4175.
3) N-Acetylmuramate => N-Acetylmuramic acid alpha-1-phosphate. N-Acetylmuramate + ATP <=> N-Acetylmuramic acid alpha-1-phosphate + ADP (R11024, EC 2.7.1.221). Catalysed by N-acetylmuramate 1-kinase: AK972_0359.
4) N-Acetylmuramic acid alpha-1-phosphate => UDP-N-acetylmuramate. N-Acetylmuramic acid alpha-1-phosphate + UTP <=> UDP-N-acetylmuramate + Diphosphate (R11025, EC 2.7.7.99). Catalysed by N-acetyl-alpha-D-muramate 1-phosphate uridylyltransferase: AK972_0360.

## UDP-Glc biosynthesis, Glc => UDP-Glc (module M00549, complete in this genome)
1) alpha-D-Glucose => alpha-D-Glucose 6-phosphate. ATP + alpha-D-Glucose <=> ADP + alpha-D-Glucose 6-phosphate (R01786, EC 2.7.1.2). Catalysed by glucokinase: AK972_1061.
2) alpha-D-Glucose 6-phosphate <=> D-Glucose 1-phosphate. D-Glucose 1-phosphate <=> alpha-D-Glucose 6-phosphate (R00959, EC 5.4.2.2). Catalysed by phosphoglucomutase: AK972_2983; phosphomannomutase / phosphoglucomutase: AK972_6090.
3) D-Glucose 1-phosphate <=> UDP-glucose. UTP + D-Glucose 1-phosphate <=> Diphosphate + UDP-glucose (R00289, EC 2.7.7.9). Catalysed by UTP--glucose-1-phosphate uridylyltransferase: AK972_3028.

## GDP-Man biosynthesis, Fru-6P => GDP-Man (module M01000, complete in this genome)
1) D-Fructose 6-phosphate <=> D-Mannose 6-phosphate. D-Mannose 6-phosphate <=> D-Fructose 6-phosphate (R00772, EC 5.3.1.8). Catalysed by mannose-1-phosphate guanylyltransferase / mannose-6-phosphate isomerase: AK972_0826, AK972_1767.
2) D-Mannose 6-phosphate <=> D-Mannose 1-phosphate (R01818, EC 5.4.2.8). Catalysed by phosphomannomutase / phosphoglucomutase: AK972_6090.
3) D-Mannose 1-phosphate <=> GDP-mannose. GTP + D-Mannose 1-phosphate <=> Diphosphate + GDP-mannose (R00885, EC 2.7.7.13). Catalysed by mannose-1-phosphate guanylyltransferase: AK972_3360; mannose-1-phosphate guanylyltransferase / mannose-6-phosphate isomerase: AK972_0826, AK972_1767.

## Further reactions
* UDP-glucose => UDP-glucuronate. UDP-glucose + H2O + 2 NAD+ <=> UDP-glucuronate + 2 NADH + 2 H+ (R00286, EC 1.1.1.22). Catalysed by UDPglucose 6-dehydrogenase: AK972_2825, AK972_3359.
* N-Acetyl-D-glucosamine 6-phosphate => D-Glucosamine 6-phosphate. N-Acetyl-D-glucosamine 6-phosphate + H2O <=> D-Glucosamine 6-phosphate + Acetate (R02059, EC 3.5.1.25). Catalysed by N-acetylglucosamine-6-phosphate deacetylase: AK972_4815.
* N-Acetyl-D-glucosamine => N-Acetyl-D-glucosamine 6-phosphate. Protein N(pi)-phospho-L-histidine + N-Acetyl-D-glucosamine <=> Protein histidine + N-Acetyl-D-glucosamine 6-phosphate (R05199, EC 2.7.1.193). Catalysed by N-acetylglucosamine PTS system EIICBA or EIICB component: AK972_4818.
* N-Acetyl-D-glucosamine => N-Acetyl-alpha-D-glucosamine 1-phosphate. N-Acetyl-D-glucosamine + ATP <=> N-Acetyl-alpha-D-glucosamine 1-phosphate + ADP (R08968, EC 2.7.1.162, 2.7.1.-). Catalysed by N-acetylmuramate 1-kinase: AK972_0359.
* Chitobiose => N-Acetyl-D-glucosamine. Chitobiose + H2O <=> 2 N-Acetyl-D-glucosamine (R00022, EC 3.2.1.52). Catalysed by beta-N-acetylhexosaminidase: AK972_4234.
* alpha-D-Glucose 6-phosphate <=> beta-D-Fructose 6-phosphate (R02740, EC 5.3.1.9). Catalysed by glucose-6-phosphate isomerase: AK972_5137.
* alpha-D-Glucose 6-phosphate <=> D-Fructose 6-phosphate (R13199, EC 5.3.1.9). Catalysed by glucose-6-phosphate isomerase: AK972_5137.
* D-Glucose 1-phosphate => dTDP-glucose. dTTP + D-Glucose 1-phosphate <=> Diphosphate + dTDP-glucose (R02328, EC 2.7.7.24). Catalysed by glucose-1-phosphate thymidylyltransferase: AK972_5659.
* GDP-mannose => GDP-D-mannuronate. GDP-mannose + H2O + 2 NAD+ <=> GDP-D-mannuronate + 2 NADH + 2 H+ (R00880, EC 1.1.1.132). Catalysed by GDP-mannose 6-dehydrogenase: AK972_0838.
* D-Fructose => D-Fructose 6-phosphate. ATP + D-Fructose <=> ADP + D-Fructose 6-phosphate (R00760, EC 2.7.1.4). Catalysed by fructokinase: AK972_2660.

## Compounds on the reference map, across all species
UDP-glucose; D-Glucose; UDP-N-acetyl-alpha-D-glucosamine; UDP-alpha-D-galactose; D-Fructose 6-phosphate; D-Fructose; GDP-mannose; D-Glucose 1-phosphate; CMP-N-acetylneuraminate; N-Acetyl-D-glucosamine; D-Mannose; UDP-glucuronate; D-Xylose; UDP-D-xylose; D-Glucuronate; UDP-N-acetyl-D-galactosamine; D-Arabinose; L-Arabinose; alpha-D-Glucose; N-Acetylneuraminate; D-Mannose 6-phosphate; GDP-L-fucose; D-Glucosamine; D-Galacturonate; D-Glucosamine 6-phosphate; N-Acetyl-D-glucosamine 6-phosphate; GDP-glucose; alpha-D-Galactose 1-phosphate; Chitin; ADP-glucose; CDP-glucose; UDP-D-galacturonate; D-Mannose 1-phosphate; N-Acetyl-D-mannosamine; alpha-D-Glucose 6-phosphate; Pectin; Chitosan; UDP-L-arabinose; GDP-D-mannuronate; alpha-D-Galactose; Ferricytochrome b5; Ferrocytochrome b5; L-Fucose; UDP-N-acetylmuramate; N-Acetyl-D-galactosamine; UDP-N-acetyl-D-mannosamine; CDP-4-dehydro-6-deoxy-D-glucose; GDP-4-dehydro-6-deoxy-D-mannose; UDP-apiose; Chitobiose; CDP-abequose; UDP-L-rhamnose; GDP-L-galactose; 1,4-beta-D-Xylan; Arabinan; N-Acetylmuramate; GDP-6-deoxy-D-talose; L-Fucose 1-phosphate; GDP-6-deoxy-D-mannose; N-Glycoloyl-neuraminate; CDP-3,6-dideoxy-D-glucose; CDP-3,6-dideoxy-D-mannose; CMP-N-glycoloylneuraminate; UDP-alpha-D-galactofuranose; beta-L-Arabinose 1-phosphate; 1-Phospho-alpha-D-galacturonate; UDP-4-dehydro-6-deoxy-D-glucose; N-Acetyl-D-mannosamine 6-phosphate; CDP-4-dehydro-3,6-dideoxy-D-glucose; N-Acetyl-alpha-D-glucosamine 1-phosphate; UDP-N-acetyl-2-amino-2-deoxy-D-glucuronate; UDP-2-acetamido-4-dehydro-2,6-dideoxyglucose; UDP-2-acetamido-4-amino-2,4,6-trideoxy-alpha-D-glucose; UDP-N-acetyl-3-(1-carboxyvinyl)-D-glucosamine; D-Glucuronate 1-phosphate; D-Glucosaminide; alpha-D-Glucosamine 1-phosphate; UDP-N-acetyl-D-mannosaminouronate; N-Acetylneuraminate 9-phosphate; D-Galactosamine 6-phosphate; UDP-6-sulfoquinovose; UDP-N-acetyl-D-galactosaminuronic acid; GDP-L-gulose; UDP-L-Ara4N; UDP-L-Ara4FN; UDP-L-Ara4O; Undecaprenyl phosphate alpha-L-Ara4FN; Undecaprenyl phosphate alpha-L-Ara4N; alpha-D-Arabinopyranose 1-phosphate; N-Acetylmuramic acid 6-phosphate; GDP-D-arabinopyranose; CDP-4-dehydro-3,6-dideoxy-D-glucose epimer; CDP-ascarylose; UDP-4-keto-rhamnose; N-Acetyl-alpha-D-galactosamine 1-phosphate; UDP-L-arabinofuranose; UDP-2,3-diacetamido-2,3-dideoxy-alpha-D-glucuronate; UDP-2,3-diacetamido-2,3-dideoxy-alpha-D-mannuronate; 1,6-Anhydro-N-acetyl-beta-muramate; UDP-2-acetamido-2,6-dideoxy-beta-L-arabino-hexos-4-ulose; UDP-4-amino-4,6-dideoxy-N-acetyl-beta-L-altrosamine; UDP-2,4-bis(acetamido)-2,4,6-trideoxy-beta-L-altropyranose; 2,4-Bis(acetamido)-2,4,6-trideoxy-beta-L-altropyranose; Pseudaminic acid; CMP-pseudaminic acid; UDP-N,N'-diacetylbacillosamine; UDP-2-acetamido-3-amino-2,3-dideoxy-alpha-D-glucuronate; UDP-2-acetamido-2-deoxy-alpha-D-ribo-hex-3-uluronate; N,N'-Diacetyllegionaminate; CMP-N,N'-diacetyllegionaminate; 2,4-Diacetamido-2,4,6-trideoxy-D-mannopyranose; GDP-4-amino-4,6-dideoxy-alpha-D-mannose; GDP-4-acetamido-4,6-dideoxy-alpha-D-mannose; 3-Deoxy-D-glycero-D-galacto-non-2-ulopyranosonate; N-Acetylmuramic acid alpha-1-phosphate; 3-Deoxy-D-glycero-D-galacto-non-2-ulopyranosonate 9-phosphate; CMP-3-deoxy-D-glycero-D-galacto-non-2-ulopyranosonate; alpha-D-Galactosamine 1-phosphate; UDP-N-acetyl-alpha-D-xylosamine

## Modules complete in this genome
* UDP-Glc biosynthesis, Glc => UDP-Glc (M00549)
* UDP-GlcNAc biosynthesis, prokaryotes, Fru-6P => UDP-GlcNAc (M00909)
* UDP-MurNAc biosynthesis, Fru-6P => UDP-MurNAc (M00995)
* UDP-MurNAc biosynthesis, anhMurNAc => UDP-MurNAc (M00996)
* GDP-Man biosynthesis, Fru-6P => GDP-Man (M01000)

## Related pathways
* Glycolysis / Gluconeogenesis; Pentose and glucuronate interconversions; Fructose and mannose metabolism; Galactose metabolism; Ascorbate and aldarate metabolism; Starch and sucrose metabolism; Polyketide sugar unit biosynthesis; Acarbose and validamycin biosynthesis; Lipopolysaccharide biosynthesis; Peptidoglycan biosynthesis
